A KEGG organism pathway
Organism: Phalacrocorax carbo (great cormorant) (Eukaryotes > Animals > Birds > other Neoaves)
The steps and any description are KEGG's general ones. This genome's genes are matched to them by orthology.

[Interactions and regulation (reference wiring, genes placed by orthology)]
- Ultra-long-chain omega-hydroxy fatty acid binds the complex of KRT80 group (KRT80, 104042171 [KRT2], 104044948 [KRT2], 104044950 [KRT2], 104045240 [KRT2], 104046231 [KRT2], 104046741 [KRT2], 104047400 [KRT2], 104047972 [KRT2], 104047973 [KRT2], 104051335 [KRT2]) + DSG2/DSG4.

[Genes]
- PKP1 (104046449): plakophilin-1 [K10387]
- PKP2 (104042983): plakophilin-2 [K12642]
- 104039504: claudin-16-like [K06087]
- CLDN34 (104040938): claudin-4 [K06087]
- 104041084: LOW QUALITY PROTEIN: claudin-8-like [K06087]
- 104041085: claudin-8-like [K06087]
- CLDN12 (104041900): claudin-12 [K06087]
- CLDN10 (104042240): claudin-10 [K06087]
- CLDN20 (104043474): claudin-20 [K06087]
- 104046991: claudin-22-like [K06087]
- 104046992: claudin-22-like [K06087]
- CLDN18 (104048088): claudin-18 isoform X1 [K06087]
- CLDN1 (104048197): claudin-1 [K06087]
- CLDN2 (104048429): claudin-2 [K06087]
- 104048812: claudin-19-like [K06087]
- CLDN16 (104049102): claudin-16 [K06087]
- CLDN14 (104050301): claudin-14 [K06087]
- 104052732: claudin-4-like [K06087]
- CLDN23 (104053380): claudin-23 [K06087]
- TJP1 (104048465): tight junction protein ZO-1 isoform X1 [K05701]
- DSG2 (104053132): desmoglein-2 [K07597]
- DSG4 (104052638): desmoglein-4 [K07599]
- DSP (104049457): desmoplakin [K10381]
- 104042171: LOW QUALITY PROTEIN: keratin, type II cytoskeletal 5-like [K07605]
- 104044948: keratin, type II cytoskeletal cochleal [K07605]
- 104044950: keratin, type II cytoskeletal cochleal-like [K07605]
- 104045240: LOW QUALITY PROTEIN: keratin, type II cytoskeletal 5-like [K07605]
- 104046231: keratin, type II cytoskeletal 4-like [K07605]
- 104046741: keratin, type II cytoskeletal 73-like [K07605]
- 104047400: LOW QUALITY PROTEIN: keratin, type II cytoskeletal 5-like [K07605]
- 104047972: keratin, type II cytoskeletal 5-like [K07605]
- 104047973: keratin, type II cytoskeletal 5-like [K07605]
- 104051335: LOW QUALITY PROTEIN: keratin, type II cytoskeletal 75-like [K07605]
- KRT80 (104052978): LOW QUALITY PROTEIN: keratin, type II cytoskeletal 80 [K07605]
- 104043500: LOW QUALITY PROTEIN: keratin, type I cytoskeletal 9-like [K07604]
- 104043501: keratin, type I cytoskeletal 10-like [K07604]
- 104043614: keratin, type I cytoskeletal 19 isoform X1 [K07604]
- 104043615: keratin, type I cytoskeletal 15-like [K07604]
- KRT23 (104043616): keratin, type I cytoskeletal 23 [K07604]
- 104043617: keratin, type I cytoskeletal 12-like [K07604]
- KRT20 (104043618): LOW QUALITY PROTEIN: keratin, type I cytoskeletal 20 [K07604]
- 104044690: keratin, type I cytoskeletal 19-like [K07604]
- 104048915: keratin, type I cytoskeletal 42-like [K07604]
- 104048916: keratin, type I cytoskeletal 14-like [K07604]
- COL17A1 (104048056): collagen alpha-1(XVII) chain [K07603]
- ITGA6 (104039779): LOW QUALITY PROTEIN: integrin alpha-6-like [K06485]
- LAMA5 (104042835): LOW QUALITY PROTEIN: laminin subunit alpha-5 [K06240]
- LAMA3 (104052753): laminin subunit alpha-3 [K06240]
- LAMC2 (104041626): LOW QUALITY PROTEIN: laminin subunit gamma-2 [K06246]
- COL4A2 (104044015): collagen alpha-2(IV) chain [K06237]
- COL4A5 (104046139): collagen alpha-5(IV) chain [K06237]
- COL4A3 (104050475): collagen alpha-3(IV) chain-like [K06237]
- COL4A4 (104051229): collagen alpha-4(IV) chain [K06237]
- COL4A6 (104051449): collagen alpha-6(IV) chain [K06237]
- EVPL (104045885): LOW QUALITY PROTEIN: envoplakin [K10383]
- PPL (104051572): periplakin [K10386]
- KAZN (104048145): kazrin [K28344]
- 104044425: protein-glutamine gamma-glutamyltransferase 5-like [K05622; EC 2.3.2.13]
- 104042865: trichohyalin-like [K18626]
- TGM3 (104053518): protein-glutamine gamma-glutamyltransferase E [K05620; EC 2.3.2.13]
- 104046891: protein S100-A12-like [K21128]
- 104046892: protein MRP-126-like [K21128]
- S100A11 (104041382): protein S100-A11 [K23765]
- ELOVL1 (104044175): elongation of very long chain fatty acids protein 1 isoform X1 [K10247; EC 2.3.1.199]
- 104043455: elongation of very long chain fatty acids protein 4-like [K10249; EC 2.3.1.199]
- ELOVL4 (104044740): elongation of very long chain fatty acids protein 4 [K10249; EC 2.3.1.199]
- SLC27A4 (104048909): long-chain fatty acid transport protein 4 [K08745; EC 6.2.1.-]
- 104041454: serine palmitoyltransferase 3-like [K00654; EC 2.3.1.50]
- SPTLC1 (104048767): serine palmitoyltransferase 1 [K00654; EC 2.3.1.50]
- SPTLC3 (104052042): serine palmitoyltransferase 3-like [K00654; EC 2.3.1.50]
- SPTLC2 (104052869): serine palmitoyltransferase 2 [K00654; EC 2.3.1.50]
- KDSR (104043561): 3-ketodihydrosphingosine reductase [K04708; EC 1.1.1.102]
- CERS3 (104046209): ceramide synthase 3 [K24622; EC 2.3.1.297, 2.3.1.298]
- PNPLA1 (104042537): LOW QUALITY PROTEIN: patatin-like phospholipase domain-containing protein 1 [K16813; EC 2.3.1.296]
- ABHD5 (104044907): 1-acylglycerol-3-phosphate O-acyltransferase ABHD5 [K13699; EC 2.3.1.51]
- UGCG (104040045): ceramide glucosyltransferase [K00720; EC 2.4.1.80]
- ABCA12 (104052400): LOW QUALITY PROTEIN: ATP-binding cassette sub-family A member 12-like [K05646]
- TMEM79 (104050017): transmembrane protein 79 [K28333]
- GBA2 (104048701): non-lysosomal glucosylceramidase [K17108; EC 3.2.1.45]
- PPP2CB (104040474): serine/threonine-protein phosphatase 2A catalytic subunit beta isoform-like [K04382; EC 3.1.3.16]
- PPP2CA (104052448): serine/threonine-protein phosphatase 2A catalytic subunit alpha isoform [K04382; EC 3.1.3.16]
- PPP2R2D (104041950): serine/threonine-protein phosphatase 2A 55 kDa regulatory subunit B delta isoform [K04354]
- PPP2R2A (104047120): serine/threonine-protein phosphatase 2A 55 kDa regulatory subunit B alpha isoform [K04354]
- PPP2R3B (104042261): serine/threonine-protein phosphatase 2A regulatory subunit B'' subunit beta [K11583]
- PPP2R3C (104050415): serine/threonine-protein phosphatase 2A regulatory subunit B'' subunit gamma [K11583]
- PPP2R3A (104052082): serine/threonine-protein phosphatase 2A regulatory subunit B'' subunit alpha-like [K11583]
- PPP2R5C (104041199): serine/threonine-protein phosphatase 2A 56 kDa regulatory subunit gamma isoform [K11584]
- PPP2R5A (104052720): serine/threonine-protein phosphatase 2A 56 kDa regulatory subunit alpha isoform [K11584]
- PPP2R5D (104053208): serine/threonine-protein phosphatase 2A 56 kDa regulatory subunit delta isoform [K11584]
- PPP2R5E (104053939): serine/threonine-protein phosphatase 2A 56 kDa regulatory subunit epsilon isoform isoform X1 [K11584]
- ST14 (104044447): suppressor of tumorigenicity 14 protein-like [K08670; EC 3.4.21.109]
- 104048530: LOW QUALITY PROTEIN: protein-arginine deiminase type-2-like [K01481; EC 3.5.3.15]
- PADI1 (104048532): protein-arginine deiminase type-1 [K01481; EC 3.5.3.15]
- CAPN11 (104044755): calpain-1 catalytic subunit [K01367; EC 3.4.22.52]
- BLMH (104044811): bleomycin hydrolase [K01372; EC 3.4.22.40]
- HAL (104046353): histidine ammonia-lyase [K01745; EC 4.3.1.3]

Name of this pathway: Cornified envelope formation - Phalacrocorax carbo (great cormorant)
KEGG pathway pcao04382
Class: Organismal Systems > Development and regeneration
